Prostaglandin biosynthesis in Vanilla planifolia

Class: Lipid metabolism. Proteins placed by automatic annotation (unreviewed entries).

Member: prostaglandin-E synthase (EC 5.3.99.3). Genes: HPP92_015015 (A0A835QKE1)
  prostaglandin H2 = prostaglandin E2 [RHEA:12893]
  prostaglandin H2 = (12S)-hydroxy-(5Z,8E,10E)-heptadecatrienoate + malonaldehyde [RHEA:48644]
